RNA processing > RNA modification > N6-threonylcarbamoylation > tRNA adenine-N6-methyltransferase
Amborella trichopoda, MapMan bin assignment (PLAZA 5.0)

Identifier: 16.5.2.4
Parent bin: RNA processing > RNA modification > N6-threonylcarbamoylation

Genes assigned to this bin (1):
- ATR0580G190
